Organism: Quercus lobata
Source: MapMan bin assignment (PLAZA 5.0)

Genes assigned to this bin (64):
LOC115955012, LOC115957445, LOC115957462, LOC115957520, LOC115957700, LOC115957857, LOC115958014, LOC115959424, LOC115960152, LOC115960259, LOC115960589, LOC115960741, LOC115960914, LOC115961463, LOC115962131, LOC115963236, LOC115963244, LOC115964182, LOC115965444, LOC115968176, LOC115972803, LOC115988645, LOC115989132, LOC115992038, LOC115992647,
LOC115992733, QL02p098102, QL03p056909, QL04p002997, QL04p093653, QL05p030861, QL05p077312, QL05p077471, QL05p077779, QL05p078196, QL08p009665, QL08p013705, QL08p014097, QL08p014161, QL08p014204, QL08p014349, QL08p014364, QL08p019147, QL08p034139, QL08p034190, QL08p034368, QL08p034373, QL08p034408, QL09p023946, QL09p025147,
QL09p025429, QL09p025544, QL09p025576, QL09p025609, QL09p025712, QL09p026531, QL09p042638, QL11p016651, QL11p016713, QL11p016833, QL11p017188, QL11p017235, QL11p017294, QL11p046680

MapMan bin: Secondary metabolism > terpenoids > terpene biosynthesis > mono-/sesquiterpene-/diterpene synthase
Identifier: 9.1.4.2
Parent bin: Secondary metabolism > terpenoids > terpene biosynthesis
